A KEGG organism pathway
Organism: Gallibacterium anatis (Prokaryotes > Bacteria > other Gammaproteobacteria > Gallibacterium)
Projected from a reference pathway through KEGG orthologs, so not all of it need apply to this organism.

Reaction sequence 1 (genes listed for only part of it):
1) D-Glyceraldehyde 3-phosphate + Pyruvate <=> 1-Deoxy-D-xylulose 5-phosphate. Pyruvate + D-Glyceraldehyde 3-phosphate <=> 1-Deoxy-D-xylulose 5-phosphate + CO2 (R05636, EC 2.2.1.7). Catalysed by 1-deoxy-D-xylulose-5-phosphate synthase: UMN179_00025.
2) 1-Deoxy-D-xylulose 5-phosphate => 2-C-Methyl-D-erythritol 4-phosphate. 2-C-Methyl-D-erythritol 4-phosphate + NADP+ <=> 1-Deoxy-D-xylulose 5-phosphate + NADPH + H+ (R05688, EC 1.1.1.267). Catalysed by 1-deoxy-D-xylulose-5-phosphate reductoisomerase: UMN179_01871.
3) 2-C-Methyl-D-erythritol 4-phosphate => 4-(Cytidine 5'-diphospho)-2-C-methyl-D-erythritol. 2-C-Methyl-D-erythritol 4-phosphate + CTP <=> 4-(Cytidine 5'-diphospho)-2-C-methyl-D-erythritol + Diphosphate (R05633, EC 2.7.7.60). Catalysed by 2-C-methyl-D-erythritol 4-phosphate cytidylyltransferase: UMN179_01216.
4) 4-(Cytidine 5'-diphospho)-2-C-methyl-D-erythritol => 2-Phospho-4-(cytidine 5'-diphospho)-2-C-methyl-D-erythritol. 4-(Cytidine 5'-diphospho)-2-C-methyl-D-erythritol + ATP <=> 2-Phospho-4-(cytidine 5'-diphospho)-2-C-methyl-D-erythritol + ADP (R05634, EC 2.7.1.148). Catalysed by 4-diphosphocytidyl-2-C-methyl-D-erythritol kinase: UMN179_02280.
5) 2-Phospho-4-(cytidine 5'-diphospho)-2-C-methyl-D-erythritol => 2-C-Methyl-D-erythritol 2,4-cyclodiphosphate. 2-Phospho-4-(cytidine 5'-diphospho)-2-C-methyl-D-erythritol <=> 2-C-Methyl-D-erythritol 2,4-cyclodiphosphate + CMP (R05637, EC 4.6.1.12). Catalysed by 2-C-methyl-D-erythritol 2,4-cyclodiphosphate synthase: UMN179_01215.
6) 2-C-Methyl-D-erythritol 2,4-cyclodiphosphate => 1-Hydroxy-2-methyl-2-butenyl 4-diphosphate. 2-C-Methyl-D-erythritol 2,4-cyclodiphosphate + 2 Reduced ferredoxin <=> 1-Hydroxy-2-methyl-2-butenyl 4-diphosphate + H2O + 2 Oxidized ferredoxin (R08689, EC 1.17.7.1). Catalysed by (E)-4-hydroxy-3-methylbut-2-enyl-diphosphate synthase: UMN179_00440. Alternatively: 1-Hydroxy-2-methyl-2-butenyl 4-diphosphate + H2O + Oxidized flavodoxin <=> 2-C-Methyl-D-erythritol 2,4-cyclodiphosphate + Reduced flavodoxin (R10859, EC 1.17.7.3). Catalysed by (E)-4-hydroxy-3-methylbut-2-enyl-diphosphate synthase: UMN179_00440.
7) 1-Hydroxy-2-methyl-2-butenyl 4-diphosphate => Isopentenyl diphosphate. 1-Hydroxy-2-methyl-2-butenyl 4-diphosphate + 2 Reduced ferredoxin + 2 H+ <=> Isopentenyl diphosphate + 2 Oxidized ferredoxin + H2O (R05884, EC 1.17.7.4). Catalysed by 4-hydroxy-3-methylbut-2-en-1-yl diphosphate reductase: UMN179_01336.
8) Isopentenyl diphosphate <=> Dimethylallyl diphosphate. Reaction R01123. No gene is listed for this step.

Reaction sequence 2 (genes listed for only part of it):
1) Dimethylallyl diphosphate + Isopentenyl diphosphate => Geranyl diphosphate. Dimethylallyl diphosphate + Isopentenyl diphosphate <=> Diphosphate + Geranyl diphosphate (R01658, EC 2.5.1.1). Catalysed by farnesyl diphosphate synthase: UMN179_00024.
2) Geranyl diphosphate + Isopentenyl diphosphate => trans,trans-Farnesyl diphosphate. Geranyl diphosphate + Isopentenyl diphosphate <=> Diphosphate + trans,trans-Farnesyl diphosphate (R02003, EC 2.5.1.10). Catalysed by farnesyl diphosphate synthase: UMN179_00024.
3) trans,trans-Farnesyl diphosphate + Isopentenyl diphosphate => Geranylgeranyl diphosphate. Reaction R02061. No gene is listed for this step.

Further reactions:
  1-Hydroxy-2-methyl-2-butenyl 4-diphosphate => Dimethylallyl diphosphate. Dimethylallyl diphosphate + 2 Oxidized ferredoxin + H2O <=> 1-Hydroxy-2-methyl-2-butenyl 4-diphosphate + 2 Reduced ferredoxin + 2 H+ (R08210, EC 1.17.7.4). Catalysed by 4-hydroxy-3-methylbut-2-en-1-yl diphosphate reductase: UMN179_01336.
  trans,trans-Farnesyl diphosphate => di-trans,poly-cis-Undecaprenyl diphosphate. trans,trans-Farnesyl diphosphate + 8 Isopentenyl diphosphate <=> di-trans,poly-cis-Undecaprenyl diphosphate + 8 Diphosphate (R06447, EC 2.5.1.31). Catalysed by undecaprenyl diphosphate synthase: UMN179_01872.
  trans,trans-Farnesyl diphosphate => all-trans-Octaprenyl diphosphate. trans,trans-Farnesyl diphosphate + 5 Isopentenyl diphosphate <=> all-trans-Octaprenyl diphosphate + 5 Diphosphate (R09248, EC 2.5.1.90). Catalysed by octaprenyl-diphosphate synthase: UMN179_00983.

The pathway described above: Terpenoid backbone biosynthesis - Gallibacterium anatis
KEGG pathway gan00900
Class: Metabolism > Metabolism of terpenoids and polyketides
